Protein lipoylation via endogenous pathway in Microthyrium microscopicum

Class: Protein modification. Proteins placed by automatic annotation (unreviewed entries).

Sub-pathway: protein N(6)-(lipoyl)lysine from octanoyl-[acyl-carrier-protein]
Step 1 of 2: lipoyl(octanoyl) transferase (EC 2.3.1.181). Genes: BT63DRAFT_419838 (A0A6A6USU3)
  octanoyl-[ACP] + L-lysyl-[protein] = N(6)-octanoyl-L-lysyl-[protein] + holo-[ACP] + H(+) [RHEA:17665]
Step 2 of 2: lipoyl synthase (EC 2.8.1.8). Genes: BT63DRAFT_420626 (A0A6A6UWT3)
  [[Fe-S] cluster scaffold protein carrying a second [4Fe-4S](2+) cluster] + N(6)-octanoyl-L-lysyl-[protein] + 2 oxidized [2Fe-2S]-[ferredoxin] + 2 S-adenosyl-L-methionine + 4 H(+) = [[Fe-S] cluster scaffold protein] + N(6)-[(R)-dihydrolipoyl]-L-lysyl-[protein] + 4 Fe(3+) + 2 hydrogen sulfide + 2 5'-deoxyadenosine + 2 L-methionine + 2 reduced [2Fe-2S]-[ferredoxin] [RHEA:16585]
